EMBL GEMs Bacillus shackletonii LMG 18435: 4 hydroxyphenylacetate catabolism
Organism: Bacillus shackletonii LMG 18435
8 reactions and 6 genes.
The model file names no subsystems; reactions are grouped by the subsystem or pathway that their identifiers have in BiGG, VMH, KEGG or MetaCyc, so a group may be only a fragment of its pathway.

- FADH2 + O2 + 4-Hydroxyphenylacetate => FAD + H2O + 3-4-Dihydroxyphenylacetate in the cytosol. 4 hydroxyphenylacetate 3 monooxygenase FADH2 (EC 1.14.14.9), encoded by WP_055740988.1.
- O2 + 3-4-Dihydroxyphenylacetate => H+ + 2-Hydroxy-5-carboxymethylmuconate-Semialdehyde in the cytosol. 3 4 dihydroxyphenylacetate 2 3 dioxygenase (EC 1.13.11.15), no gene assigned.
- H2O + NAD+ + 2-Hydroxy-5-carboxymethylmuconate-Semialdehyde => 2 H+ + NADH + 5-Carboxymethyl-2-hydroxymuconate in the cytosol. 4 carboxy 2 hydroxymuconate 6 semialdehyde dehydrogenase (EC 1.2.1.60), encoded by WP_055739924.1 or WP_055740989.1.
- 5-Carboxymethyl-2-hydroxymuconate => 5-Carboxy-2-oxohept-3-enedioate in the cytosol. 5 carboxymethyl 2 hydroxymuconate delta isomerase (EC 5.3.3.10), encoded by WP_055740983.1.
- H+ + 5-Carboxy-2-oxohept-3-enedioate => CO2 + 2-Hydroxyhepta-2-4-dienedioate in the cytosol. 5 carboxy 2 oxohept 3 enedioate decarboxylation, encoded by WP_055740986.1.
- H2O + 2-Hydroxyhepta-2-4-dienedioate => 4-Hydroxy-2-ketopimelate in the cytosol. 2hh24dd hydratase, no gene assigned.
- 4-Hydroxy-2-ketopimelate => Pyruvate + Succinic semialdehyde in the cytosol. 4h2kpi Lyase (EC 4.1.2.52), no gene assigned.
- H+ + NADH + O2 + 4-Hydroxyphenylacetate => H2O + NAD+ + 3-4-Dihydroxyphenylacetate in the cytosol. 4 hydroxyphenylacetate 3 monooxygenase nadh (EC 1.14.14.9), encoded by WP_055739759.1 or WP_055740988.1 or (WP_055739759.1 and WP_055740988.1).

Genes: WP_055740988.1, WP_055739924.1, WP_055740989.1, WP_055740983.1, WP_055739759.1, WP_055740986.1